AGORA2 Staphylococcus cohnii subsp cohnii 532: Transport, extracellular (part 1 of 2)
Organism: Staphylococcus cohnii subsp cohnii 532
160 reactions and 127 genes.

1. meso-2,6-Diaminoheptanedioate transport via proton symport, reversible
   meso-2,6-Diaminoheptanedioate [extracellular space] + H+ [extracellular space] <-> meso-2,6-Diaminoheptanedioate [cytosol] + H+ [cytosol]

2. 2-Oxobutanoate transport via proton symport, reversible
   2-Oxobutanoate [extracellular space] + H+ [extracellular space] <-> 2-Oxobutanoate [cytosol] + H+ [cytosol]

3. N-Acetyl-D-glucosamine transport via PEP:Pyr PTS, EC 2.7.1.69
   N-acetyl-D-glucosamine [extracellular space] + Phosphoenolpyruvate [cytosol] -> N-acetyl-D-glucosamine 6-phosphate(2-) [cytosol] + Pyruvate [cytosol]
   Genes: Staphylococcus_cohnii_subsp_cohnii_532__.RAST.CDS.1515 and Staphylococcus_cohnii_subsp_cohnii_532__.RAST.CDS.2384 and Staphylococcus_cohnii_subsp_cohnii_532__.RAST.CDS.1515 and unknown gene

4. acetate transporter
   Acetate [extracellular space] <-> Acetate [cytosol]

5. Adenosine Transport Cnt3
   Adenosine [extracellular space] + H+ [extracellular space] <-> Adenosine [cytosol] + H+ [cytosol]
   Genes: Staphylococcus_cohnii_subsp_cohnii_532__.RAST.CDS.1562

6. 2-oxoglutarate reversible transport via symport
   2-Oxoglutarate [extracellular space] + H+ [extracellular space] <-> 2-Oxoglutarate [cytosol] + H+ [cytosol]
   Genes: Staphylococcus_cohnii_subsp_cohnii_532__.RAST.CDS.1631 or Staphylococcus_cohnii_subsp_cohnii_532__.RAST.CDS.2183

7. L-alanyl-L-aspartate transport via ABC system
   L-alanyl-L-aspartate [extracellular space] + ATP [cytosol] + H2O [cytosol] -> ADP [cytosol] + L-alanyl-L-aspartate [cytosol] + H+ [cytosol] + phosphate [cytosol]
   Genes: Staphylococcus_cohnii_subsp_cohnii_532__.RAST.CDS.912 or Staphylococcus_cohnii_subsp_cohnii_532__.RAST.CDS.910 or Staphylococcus_cohnii_subsp_cohnii_532__.RAST.CDS.911 or (Staphylococcus_cohnii_subsp_cohnii_532__.RAST.CDS.2136 or Staphylococcus_cohnii_subsp_cohnii_532__.RAST.CDS.913)

8. L-alanyl-L-glutamine transport via ABC system
   L-alanyl-L-glutamine [extracellular space] + ATP [cytosol] + H2O [cytosol] -> ADP [cytosol] + L-alanyl-L-glutamine [cytosol] + H+ [cytosol] + phosphate [cytosol]
   Genes: Staphylococcus_cohnii_subsp_cohnii_532__.RAST.CDS.912 or Staphylococcus_cohnii_subsp_cohnii_532__.RAST.CDS.910 or Staphylococcus_cohnii_subsp_cohnii_532__.RAST.CDS.911 or (Staphylococcus_cohnii_subsp_cohnii_532__.RAST.CDS.2136 or Staphylococcus_cohnii_subsp_cohnii_532__.RAST.CDS.913)

9. L-alanyl-L-glutamate transport via ABC system
   L-alanyl-L-glutamate [extracellular space] + ATP [cytosol] + H2O [cytosol] -> ADP [cytosol] + L-alanyl-L-glutamate [cytosol] + H+ [cytosol] + phosphate [cytosol]
   Genes: Staphylococcus_cohnii_subsp_cohnii_532__.RAST.CDS.912 or Staphylococcus_cohnii_subsp_cohnii_532__.RAST.CDS.910 or Staphylococcus_cohnii_subsp_cohnii_532__.RAST.CDS.911 or (Staphylococcus_cohnii_subsp_cohnii_532__.RAST.CDS.2136 or Staphylococcus_cohnii_subsp_cohnii_532__.RAST.CDS.913)

10. L-alanylglycine transport via ABC system
   L-alanylglycine [extracellular space] + ATP [cytosol] + H2O [cytosol] -> ADP [cytosol] + L-alanylglycine [cytosol] + H+ [cytosol] + phosphate [cytosol]
   Genes: Staphylococcus_cohnii_subsp_cohnii_532__.RAST.CDS.912 or Staphylococcus_cohnii_subsp_cohnii_532__.RAST.CDS.910 or Staphylococcus_cohnii_subsp_cohnii_532__.RAST.CDS.911 or (Staphylococcus_cohnii_subsp_cohnii_532__.RAST.CDS.2136 or Staphylococcus_cohnii_subsp_cohnii_532__.RAST.CDS.913)

11. L-alanyl-L-histidine transport via ABC system
   L-alanyl-L-histidine [extracellular space] + ATP [cytosol] + H2O [cytosol] -> ADP [cytosol] + L-alanyl-L-histidine [cytosol] + H+ [cytosol] + phosphate [cytosol]
   Genes: Staphylococcus_cohnii_subsp_cohnii_532__.RAST.CDS.912 or Staphylococcus_cohnii_subsp_cohnii_532__.RAST.CDS.910 or Staphylococcus_cohnii_subsp_cohnii_532__.RAST.CDS.911 or (Staphylococcus_cohnii_subsp_cohnii_532__.RAST.CDS.2136 or Staphylococcus_cohnii_subsp_cohnii_532__.RAST.CDS.913)

12. L-alanyl-L-leucine transport via ABC system
   L-alanyl-L-leucine [extracellular space] + ATP [cytosol] + H2O [cytosol] -> ADP [cytosol] + L-alanyl-L-leucine [cytosol] + H+ [cytosol] + phosphate [cytosol]
   Genes: Staphylococcus_cohnii_subsp_cohnii_532__.RAST.CDS.912 or Staphylococcus_cohnii_subsp_cohnii_532__.RAST.CDS.910 or Staphylococcus_cohnii_subsp_cohnii_532__.RAST.CDS.911 or (Staphylococcus_cohnii_subsp_cohnii_532__.RAST.CDS.913 or Staphylococcus_cohnii_subsp_cohnii_532__.RAST.CDS.2136)

13. L-alanyl-L-threonine transport via ABC system
   L-alanyl-L-threonine [extracellular space] + ATP [cytosol] + H2O [cytosol] -> ADP [cytosol] + L-alanyl-L-threonine [cytosol] + H+ [cytosol] + phosphate [cytosol]
   Genes: Staphylococcus_cohnii_subsp_cohnii_532__.RAST.CDS.912 or Staphylococcus_cohnii_subsp_cohnii_532__.RAST.CDS.910 or Staphylococcus_cohnii_subsp_cohnii_532__.RAST.CDS.911 or (Staphylococcus_cohnii_subsp_cohnii_532__.RAST.CDS.913 or Staphylococcus_cohnii_subsp_cohnii_532__.RAST.CDS.2136)

14. L-alanine transport in via proton symport
   L-alanine [extracellular space] + H+ [extracellular space] -> L-alanine [cytosol] + H+ [cytosol]
   Genes: Staphylococcus_cohnii_subsp_cohnii_532__.RAST.CDS.969

15. Alanine-Sodium symporter
   L-alanine [extracellular space] + Sodium [extracellular space] <-> L-alanine [cytosol] + Sodium [cytosol]
   Genes: Staphylococcus_cohnii_subsp_cohnii_532__.RAST.CDS.930

16. Allatoin transport in via proton symport
   Allantoin [extracellular space] + H+ [extracellular space] <-> Allantoin [cytosol] + H+ [cytosol]
   Genes: Staphylococcus_cohnii_subsp_cohnii_532__.RAST.CDS.661

17. arbutin transport via PEP:Pyr PTS
   Arbutin [extracellular space] + Phosphoenolpyruvate [cytosol] -> Arbutin 6-phosphate [cytosol] + Pyruvate [cytosol]
   Genes: Staphylococcus_cohnii_subsp_cohnii_532__.RAST.CDS.2384 and Staphylococcus_cohnii_subsp_cohnii_532__.RAST.CDS.1644 and unknown gene and Staphylococcus_cohnii_subsp_cohnii_532__.RAST.CDS.1644 and Staphylococcus_cohnii_subsp_cohnii_532__.RAST.CDS.1644

18. L arginine transport in via proton symport
   L-arginine [extracellular space] + H+ [extracellular space] -> L-arginine [cytosol] + H+ [cytosol]

19. Y+Lat2 Utilized Transport
   L-arginine [extracellular space] + Ornithine [cytosol] <-> L-arginine [cytosol] + Ornithine [extracellular space]
   Genes: Staphylococcus_cohnii_subsp_cohnii_532__.RAST.CDS.510

20. arsenobetaine transport in via ABC system
   Arsenobetaine [extracellular space] + ATP [cytosol] + H2O [cytosol] -> ADP [cytosol] + Arsenobetaine [cytosol] + H+ [cytosol] + phosphate [cytosol]
   Genes: Staphylococcus_cohnii_subsp_cohnii_532__.RAST.CDS.426 and unknown genes

21. arsenobetaine transport in via proton symport
   Arsenobetaine [extracellular space] + H+ [extracellular space] <-> Arsenobetaine [cytosol] + H+ [cytosol]
   Genes: Staphylococcus_cohnii_subsp_cohnii_532__.RAST.CDS.820 or Staphylococcus_cohnii_subsp_cohnii_532__.RAST.CDS.976 or Staphylococcus_cohnii_subsp_cohnii_532__.RAST.CDS.2085 or Staphylococcus_cohnii_subsp_cohnii_532__.RAST.CDS.1227 or Staphylococcus_cohnii_subsp_cohnii_532__.RAST.CDS.2097

22. L-asparagine reversible transport via proton symport
   L-asparagine [extracellular space] + H+ [extracellular space] <-> L-asparagine [cytosol] + H+ [cytosol]

23. arsenite transport via diffusion
   arsenite [extracellular space] <-> arsenite [cytosol]
   Genes: Staphylococcus_cohnii_subsp_cohnii_532__.RAST.CDS.885 or Staphylococcus_cohnii_subsp_cohnii_532__.RAST.CDS.194

24. Arsenate transport via permease
   arsenate [extracellular space] <-> arsenate [cytosol]
   Genes: Staphylococcus_cohnii_subsp_cohnii_532__.RAST.CDS.885 or Staphylococcus_cohnii_subsp_cohnii_532__.RAST.CDS.194

25. L-aspartate reversible transport via proton symport
   L-aspartate [extracellular space] + H+ [extracellular space] <-> L-aspartate [cytosol] + H+ [cytosol]
   Genes: Staphylococcus_cohnii_subsp_cohnii_532__.RAST.CDS.1474

26. Biotin transport via ABC system
   ATP [cytosol] + Biotin [extracellular space] + H2O [cytosol] -> ADP [cytosol] + Biotin [cytosol] + H+ [cytosol] + phosphate [cytosol]
   Genes: Staphylococcus_cohnii_subsp_cohnii_532__.RAST.CDS.1303

27. Benzamide transport via proton symport
   Benzamide [extracellular space] + H+ [extracellular space] <-> Benzamide [cytosol] + H+ [cytosol]

28. beta-glucuronidase reaction product export Benzoate
   benzoate [cytosol] -> benzoate [extracellular space]

29. Calcium transport via proton antiport, irreversible
   calcium(2+) [extracellular space] + H+ [cytosol] -> calcium(2+) [cytosol] + H+ [extracellular space]

30. cadmium transport out via ABC system, EC 3.6.3.3, 3.6.3.46
   ATP [cytosol] + Cadmium [cytosol] + H2O [cytosol] -> ADP [cytosol] + Cadmium [extracellular space] + H+ [cytosol] + phosphate [cytosol]
   Genes: Staphylococcus_cohnii_subsp_cohnii_532__.RAST.CDS.186 or Staphylococcus_cohnii_subsp_cohnii_532__.RAST.CDS.2108 or Staphylococcus_cohnii_subsp_cohnii_532__.RAST.CDS.508 or Staphylococcus_cohnii_subsp_cohnii_532__.RAST.CDS.1646

31. cellobiose transport via PEPPyr PTS
   cellobiose [extracellular space] + Phosphoenolpyruvate [cytosol] -> 6-Phospho-beta-D-glucosyl-(1,4)-D-glucose [cytosol] + Pyruvate [cytosol]
   Genes: Staphylococcus_cohnii_subsp_cohnii_532__.RAST.CDS.1606 and Staphylococcus_cohnii_subsp_cohnii_532__.RAST.CDS.1605

32. L-cysteinylglycine transport via ABC system
   ATP [cytosol] + L-cysteinylglycine [extracellular space] + H2O [cytosol] -> ADP [cytosol] + L-cysteinylglycine [cytosol] + H+ [cytosol] + phosphate [cytosol]
   Genes: Staphylococcus_cohnii_subsp_cohnii_532__.RAST.CDS.912 or Staphylococcus_cohnii_subsp_cohnii_532__.RAST.CDS.910 or Staphylococcus_cohnii_subsp_cohnii_532__.RAST.CDS.911 or (Staphylococcus_cohnii_subsp_cohnii_532__.RAST.CDS.2136 or Staphylococcus_cohnii_subsp_cohnii_532__.RAST.CDS.913)

33. choline transport via ABC system
   ATP [cytosol] + Choline [extracellular space] + H2O [cytosol] -> ADP [cytosol] + Choline [cytosol] + H+ [cytosol] + phosphate [cytosol]
   Genes: Staphylococcus_cohnii_subsp_cohnii_532__.RAST.CDS.1972 and Staphylococcus_cohnii_subsp_cohnii_532__.RAST.CDS.1974 and (Staphylococcus_cohnii_subsp_cohnii_532__.RAST.CDS.1973 or Staphylococcus_cohnii_subsp_cohnii_532__.RAST.CDS.1426) and Staphylococcus_cohnii_subsp_cohnii_532__.RAST.CDS.1975

34. choline transport via proton symport, reversible
   Choline [extracellular space] + H+ [extracellular space] <-> Choline [cytosol] + H+ [cytosol]
   Genes: Staphylococcus_cohnii_subsp_cohnii_532__.RAST.CDS.2213

35. Choline ABC transport
   ATP [cytosol] + Choline sulfate [extracellular space] + H2O [cytosol] -> ADP [cytosol] + Choline sulfate [cytosol] + H+ [cytosol] + phosphate [cytosol]
   Genes: Staphylococcus_cohnii_subsp_cohnii_532__.RAST.CDS.1972 and (Staphylococcus_cohnii_subsp_cohnii_532__.RAST.CDS.1426 or Staphylococcus_cohnii_subsp_cohnii_532__.RAST.CDS.1973) and Staphylococcus_cohnii_subsp_cohnii_532__.RAST.CDS.1974 and Staphylococcus_cohnii_subsp_cohnii_532__.RAST.CDS.1975

36. CO2 Transporter via Diffusion
   CO2 [extracellular space] <-> CO2 [cytosol]

37. cobalt transport in/out via permease (no H+)
   Co2+ [cytosol] <-> Co2+ [extracellular space]
   Genes: Staphylococcus_cohnii_subsp_cohnii_532__.RAST.CDS.1378 or Staphylococcus_cohnii_subsp_cohnii_532__.RAST.CDS.1478

38. L-carnitine transport via ABC system
   ATP [cytosol] + L-Carnitine [extracellular space] + H2O [cytosol] -> ADP [cytosol] + L-Carnitine [cytosol] + H+ [cytosol] + phosphate [cytosol]
   Genes: Staphylococcus_cohnii_subsp_cohnii_532__.RAST.CDS.1972 and Staphylococcus_cohnii_subsp_cohnii_532__.RAST.CDS.1975 and Staphylococcus_cohnii_subsp_cohnii_532__.RAST.CDS.1974 and (Staphylococcus_cohnii_subsp_cohnii_532__.RAST.CDS.1426 or Staphylococcus_cohnii_subsp_cohnii_532__.RAST.CDS.1973)

39. Crotono-betaine ABC transport
   ATP [cytosol] + crotonobetaine [extracellular space] + H2O [cytosol] -> ADP [cytosol] + crotonobetaine [cytosol] + H+ [cytosol] + phosphate [cytosol]
   Genes: unknown gene and Staphylococcus_cohnii_subsp_cohnii_532__.RAST.CDS.426 and unknown gene

40. cytidine transport in via proton symport
   Cytidine [extracellular space] + H+ [extracellular space] -> Cytidine [cytosol] + H+ [cytosol]
   Genes: Staphylococcus_cohnii_subsp_cohnii_532__.RAST.CDS.1562

41. Cytidine Transport in via Sodium Symport
   Cytidine [extracellular space] + Sodium [extracellular space] -> Cytidine [cytosol] + Sodium [cytosol]
   Genes: Staphylococcus_cohnii_subsp_cohnii_532__.RAST.CDS.2178

42. deoxyadenosine transport in via proton symport reversible
   2-deoxyadenosine [extracellular space] + H+ [extracellular space] <-> 2-deoxyadenosine [cytosol] + H+ [cytosol]
   Genes: unknown gene and Staphylococcus_cohnii_subsp_cohnii_532__.RAST.CDS.1562

43. D-Alanine Transport via Proton Symport
   D-alanine [extracellular space] + H+ [extracellular space] <-> D-alanine [cytosol] + H+ [cytosol]
   Genes: (Staphylococcus_cohnii_subsp_cohnii_532__.RAST.CDS.254 or Staphylococcus_cohnii_subsp_cohnii_532__.RAST.CDS.1549) or Staphylococcus_cohnii_subsp_cohnii_532__.RAST.CDS.969 or (unknown gene and (Staphylococcus_cohnii_subsp_cohnii_532__.RAST.CDS.254 or Staphylococcus_cohnii_subsp_cohnii_532__.RAST.CDS.1549))

44. deoxycytidine transport in via proton symport reversible
   Deoxycytidine [extracellular space] + H+ [extracellular space] <-> Deoxycytidine [cytosol] + H+ [cytosol]
   Genes: Staphylococcus_cohnii_subsp_cohnii_532__.RAST.CDS.1562

45. Fatty acid (dodecanoate) transport via facilitated irreversible diffusion
   laurate [extracellular space] <-> laurate [cytosol]

46. 2-dehydro-3-deoxy-D-gluconate transport via proton symport, reversible
   2-Dehydro-3-deoxy-D-gluconate [extracellular space] + H+ [extracellular space] <-> 2-Dehydro-3-deoxy-D-gluconate [cytosol] + H+ [cytosol]
   Genes: Staphylococcus_cohnii_subsp_cohnii_532__.RAST.CDS.2234

47. deoxyguanosine transport in via proton symport
   Deoxyguanosine [extracellular space] + H+ [extracellular space] -> Deoxyguanosine [cytosol] + H+ [cytosol]
   Genes: Staphylococcus_cohnii_subsp_cohnii_532__.RAST.CDS.1562

48. deoxyinosine transport in via proton symport
   Deoxyinosine [extracellular space] + H+ [extracellular space] -> Deoxyinosine [cytosol] + H+ [cytosol]
   Genes: Staphylococcus_cohnii_subsp_cohnii_532__.RAST.CDS.1562

49. Deoxyribose transport via ABC system
   ATP [cytosol] + 2-deoxy-D-ribose [extracellular space] + H2O [cytosol] -> ADP [cytosol] + 2-deoxy-D-ribose [cytosol] + H+ [cytosol] + phosphate [cytosol]
   Genes: Staphylococcus_cohnii_subsp_cohnii_532__.RAST.CDS.964 and Staphylococcus_cohnii_subsp_cohnii_532__.RAST.CDS.963 and Staphylococcus_cohnii_subsp_cohnii_532__.RAST.CDS.962 and Staphylococcus_cohnii_subsp_cohnii_532__.RAST.CDS.961

50. d_Serine transport via proton symport
   H+ [extracellular space] + D-serine [extracellular space] <-> H+ [cytosol] + D-serine [cytosol]
   Genes: Staphylococcus_cohnii_subsp_cohnii_532__.RAST.CDS.254 or Staphylococcus_cohnii_subsp_cohnii_532__.RAST.CDS.1549

51. deoxyuridine transport in via proton symport
   Deoxyuridine [extracellular space] + H+ [extracellular space] -> Deoxyuridine [cytosol] + H+ [cytosol]
   Genes: Staphylococcus_cohnii_subsp_cohnii_532__.RAST.CDS.1562

52. D-Lactate Transport via Proton Symport
   H+ [extracellular space] + D-lactate [extracellular space] <-> H+ [cytosol] + D-lactate [cytosol]

53. iron (II) transport via ABC system
   ATP [cytosol] + Fe2+ [extracellular space] + H2O [cytosol] -> ADP [cytosol] + Fe2+ [cytosol] + H+ [cytosol] + phosphate [cytosol]
   Genes: Staphylococcus_cohnii_subsp_cohnii_532__.RAST.CDS.818

54. iron (III) transport via ABC system, EC 3.6.3.30
   ATP [cytosol] + Fe3+ [extracellular space] + H2O [cytosol] -> ADP [cytosol] + Fe3+ [cytosol] + H+ [cytosol] + phosphate [cytosol]

55. Ferrichrome transport via ABC module
   ATP [cytosol] + Ferrichrome [extracellular space] + H2O [cytosol] -> ADP [cytosol] + Ferrichrome [cytosol] + H+ [cytosol] + phosphate [cytosol]
   Genes: ((Staphylococcus_cohnii_subsp_cohnii_532__.RAST.CDS.439 or Staphylococcus_cohnii_subsp_cohnii_532__.RAST.CDS.440) and Staphylococcus_cohnii_subsp_cohnii_532__.RAST.CDS.441 and Staphylococcus_cohnii_subsp_cohnii_532__.RAST.CDS.442) or (Staphylococcus_cohnii_subsp_cohnii_532__.RAST.CDS.1217 and Staphylococcus_cohnii_subsp_cohnii_532__.RAST.CDS.1218) or (Staphylococcus_cohnii_subsp_cohnii_532__.RAST.CDS.1219 or Staphylococcus_cohnii_subsp_cohnii_532__.RAST.CDS.2162)

56. iron (III) dicitrate transport via ABC system
   ATP [cytosol] + 2 Citrate [extracellular space] + Fe3+ [extracellular space] + H2O [cytosol] -> ADP [cytosol] + 2 Citrate [cytosol] + Fe3+ [cytosol] + H+ [cytosol] + phosphate [cytosol]
   Genes: Staphylococcus_cohnii_subsp_cohnii_532__.RAST.CDS.312

57. formate transport in via proton symport
   Formate [extracellular space] + H+ [extracellular space] <-> Formate [cytosol] + H+ [cytosol]
   Genes: Staphylococcus_cohnii_subsp_cohnii_532__.RAST.CDS.1466 or Staphylococcus_cohnii_subsp_cohnii_532__.RAST.CDS.1340 or Staphylococcus_cohnii_subsp_cohnii_532__.RAST.CDS.1341

58. D-fructose transport via PEP:Pyr PTS
   D-Fructose [extracellular space] + Phosphoenolpyruvate [cytosol] -> D-Fructose 1-phosphate [cytosol] + Pyruvate [cytosol]
   Genes: Staphylococcus_cohnii_subsp_cohnii_532__.RAST.CDS.406 and Staphylococcus_cohnii_subsp_cohnii_532__.RAST.CDS.406 and Staphylococcus_cohnii_subsp_cohnii_532__.RAST.CDS.2384 and unknown gene and Staphylococcus_cohnii_subsp_cohnii_532__.RAST.CDS.406

59. fumarate reversible transport via symport
   Fumarate [extracellular space] + H+ [extracellular space] <-> Fumarate [cytosol] + H+ [cytosol]
   Genes: Staphylococcus_cohnii_subsp_cohnii_532__.RAST.CDS.243

60. Galactitol transport via PEP:Pyr PTS
   galactitol [extracellular space] + Phosphoenolpyruvate [cytosol] -> Galactitol 1-phosphate [cytosol] + Pyruvate [cytosol]
   Genes: unknown genes and Staphylococcus_cohnii_subsp_cohnii_532__.RAST.CDS.2384 and unknown gene

61. D-glucosamine transport via PEP:Pyr PTS
   D-Glucosamine [extracellular space] + Phosphoenolpyruvate [cytosol] -> D-Glucosamine 6-phosphate [cytosol] + Pyruvate [cytosol]
   Genes: unknown gene and Staphylococcus_cohnii_subsp_cohnii_532__.RAST.CDS.2384

62. gbbtn[c] ABC transport
   ATP [cytosol] + gamma-butyrobetaine [extracellular space] + H2O [cytosol] -> ADP [cytosol] + gamma-butyrobetaine [cytosol] + H+ [cytosol] + phosphate [cytosol]
   Genes: unknown gene and Staphylococcus_cohnii_subsp_cohnii_532__.RAST.CDS.426 and unknown gene

63. Glycoaldehydye reversible transport
   glycolaldehyde [extracellular space] <-> glycolaldehyde [cytosol]

64. D-gluconate transport via proton symport, reversible
   D-gluconate [extracellular space] + H+ [extracellular space] <-> D-gluconate [cytosol] + H+ [cytosol]
   Genes: Staphylococcus_cohnii_subsp_cohnii_532__.RAST.CDS.2014

65. D-glucose transport via ABC system, EC 3.6.3.17
   ATP [cytosol] + D-glucose [extracellular space] + H2O [cytosol] -> ADP [cytosol] + D-glucose [cytosol] + H+ [cytosol] + phosphate [cytosol]

66. D-glucose transport via PEP:Pyr PTS
   D-glucose [extracellular space] + Phosphoenolpyruvate [cytosol] -> D-Glucose 6-phosphate [cytosol] + Pyruvate [cytosol]
   Genes: (Staphylococcus_cohnii_subsp_cohnii_532__.RAST.CDS.1635 and (Staphylococcus_cohnii_subsp_cohnii_532__.RAST.CDS.1903 or Staphylococcus_cohnii_subsp_cohnii_532__.RAST.CDS.1635) and Staphylococcus_cohnii_subsp_cohnii_532__.RAST.CDS.1635) or (unknown gene and Staphylococcus_cohnii_subsp_cohnii_532__.RAST.CDS.1635 and Staphylococcus_cohnii_subsp_cohnii_532__.RAST.CDS.2384 and (Staphylococcus_cohnii_subsp_cohnii_532__.RAST.CDS.1635 or Staphylococcus_cohnii_subsp_cohnii_532__.RAST.CDS.1903) and Staphylococcus_cohnii_subsp_cohnii_532__.RAST.CDS.1635) or (Staphylococcus_cohnii_subsp_cohnii_532__.RAST.CDS.2181 and Staphylococcus_cohnii_subsp_cohnii_532__.RAST.CDS.2181)

67. L-glutamine transport via ABC system, EC 3.6.3.21
   ATP [cytosol] + L-glutamine [extracellular space] + H2O [cytosol] -> ADP [cytosol] + L-glutamine [cytosol] + H+ [cytosol] + phosphate [cytosol]
   Genes: Staphylococcus_cohnii_subsp_cohnii_532__.RAST.CDS.2474 and unknown genes

68. L-glutamate transport via proton symport, reversible
   L-glutamate [extracellular space] + H+ [extracellular space] <-> L-glutamate [cytosol] + H+ [cytosol]
   Genes: Staphylococcus_cohnii_subsp_cohnii_532__.RAST.CDS.2463 or Staphylococcus_cohnii_subsp_cohnii_532__.RAST.CDS.1474

69. Glycyl-L-asparagine transport via ABC system
   ATP [cytosol] + Glycyl-L-asparagine [extracellular space] + H2O [cytosol] -> ADP [cytosol] + Glycyl-L-asparagine [cytosol] + H+ [cytosol] + phosphate [cytosol]
   Genes: Staphylococcus_cohnii_subsp_cohnii_532__.RAST.CDS.912 or Staphylococcus_cohnii_subsp_cohnii_532__.RAST.CDS.910 or Staphylococcus_cohnii_subsp_cohnii_532__.RAST.CDS.911 or (Staphylococcus_cohnii_subsp_cohnii_532__.RAST.CDS.2136 or Staphylococcus_cohnii_subsp_cohnii_532__.RAST.CDS.913)

70. Glycyl-L-aspartate transport via ABC system
   ATP [cytosol] + Glycyl-L-aspartate [extracellular space] + H2O [cytosol] -> ADP [cytosol] + Glycyl-L-aspartate [cytosol] + H+ [cytosol] + phosphate [cytosol]
   Genes: Staphylococcus_cohnii_subsp_cohnii_532__.RAST.CDS.912 or Staphylococcus_cohnii_subsp_cohnii_532__.RAST.CDS.910 or Staphylococcus_cohnii_subsp_cohnii_532__.RAST.CDS.911 or (Staphylococcus_cohnii_subsp_cohnii_532__.RAST.CDS.913 or Staphylococcus_cohnii_subsp_cohnii_532__.RAST.CDS.2136)

71. Glycine betaine transport via ABC system
   ATP [cytosol] + glycine betaine [extracellular space] + H2O [cytosol] -> ADP [cytosol] + glycine betaine [cytosol] + H+ [cytosol] + phosphate [cytosol]
   Genes: (Staphylococcus_cohnii_subsp_cohnii_532__.RAST.CDS.426 and unknown genes or Staphylococcus_cohnii_subsp_cohnii_532__.RAST.CDS.427 or Staphylococcus_cohnii_subsp_cohnii_532__.RAST.CDS.426

72. Glycine betaine transport via proton symport, reversible
   glycine betaine [extracellular space] + H+ [extracellular space] <-> glycine betaine [cytosol] + H+ [cytosol]
   Genes: Staphylococcus_cohnii_subsp_cohnii_532__.RAST.CDS.1227 or Staphylococcus_cohnii_subsp_cohnii_532__.RAST.CDS.2097 or Staphylococcus_cohnii_subsp_cohnii_532__.RAST.CDS.820 or Staphylococcus_cohnii_subsp_cohnii_532__.RAST.CDS.2085 or Staphylococcus_cohnii_subsp_cohnii_532__.RAST.CDS.976

73. glycerol-3-phosphate transport in via proton symport irreversible
   Glycerol 3-phosphate [extracellular space] + H+ [extracellular space] -> Glycerol 3-phosphate [cytosol] + H+ [cytosol]
   Genes: Staphylococcus_cohnii_subsp_cohnii_532__.RAST.CDS.822

74. Gly-Cys ABC transporter
   ATP [cytosol] + Gly-Cys [extracellular space] + H2O [cytosol] -> ADP [cytosol] + Gly-Cys [cytosol] + H+ [cytosol] + phosphate [cytosol]
   Genes: Staphylococcus_cohnii_subsp_cohnii_532__.RAST.CDS.912 or Staphylococcus_cohnii_subsp_cohnii_532__.RAST.CDS.910 or Staphylococcus_cohnii_subsp_cohnii_532__.RAST.CDS.911 or (Staphylococcus_cohnii_subsp_cohnii_532__.RAST.CDS.2136 or Staphylococcus_cohnii_subsp_cohnii_532__.RAST.CDS.913)

75. Glycerol Transport via Channel
   Glycerol [cytosol] <-> Glycerol [extracellular space]
   Genes: Staphylococcus_cohnii_subsp_cohnii_532__.RAST.CDS.1017

76. Glycyl-L-glutamine transport via ABC system
   ATP [cytosol] + Glycyl-L-glutamine [extracellular space] + H2O [cytosol] -> ADP [cytosol] + Glycyl-L-glutamine [cytosol] + H+ [cytosol] + phosphate [cytosol]
   Genes: Staphylococcus_cohnii_subsp_cohnii_532__.RAST.CDS.912 or Staphylococcus_cohnii_subsp_cohnii_532__.RAST.CDS.910 or Staphylococcus_cohnii_subsp_cohnii_532__.RAST.CDS.911 or (Staphylococcus_cohnii_subsp_cohnii_532__.RAST.CDS.913 or Staphylococcus_cohnii_subsp_cohnii_532__.RAST.CDS.2136)

77. Glycyl-L-glutamate transport via ABC system
   ATP [cytosol] + Glycyl-L-glutamate [extracellular space] + H2O [cytosol] -> ADP [cytosol] + Glycyl-L-glutamate [cytosol] + H+ [cytosol] + phosphate [cytosol]
   Genes: Staphylococcus_cohnii_subsp_cohnii_532__.RAST.CDS.912 or Staphylococcus_cohnii_subsp_cohnii_532__.RAST.CDS.910 or Staphylococcus_cohnii_subsp_cohnii_532__.RAST.CDS.911 or (Staphylococcus_cohnii_subsp_cohnii_532__.RAST.CDS.913 or Staphylococcus_cohnii_subsp_cohnii_532__.RAST.CDS.2136)